Organism: Succiniclasticum ruminis DSM 9236. Proteins placed by automatic annotation (unreviewed entries).

Sub-pathway: L-homoserine from L-aspartate
Step 1 of 3: aspartate kinase (EC 2.7.2.4). Genes: SAMN05216245_104141 (A0A1I1ZWI6)
  L-aspartate + ATP = 4-phospho-L-aspartate + ADP [RHEA:23776]
Step 2 of 3: aspartate-semialdehyde dehydrogenase (EC 1.2.1.11). Genes: asd (SAMN05216245_102233, A0A1I1YK49)
  L-aspartate 4-semialdehyde + phosphate + NADP(+) = 4-phospho-L-aspartate + NADPH + H(+) [RHEA:24284]
Step 3 of 3: homoserine dehydrogenase (EC 1.1.1.3). Genes: SAMN05216245_10295 (A0A1I1Y8Z2)
  L-homoserine + NADP(+) = L-aspartate 4-semialdehyde + NADPH + H(+) [RHEA:15761]

Sub-pathway: L-methionine from L-homocysteine (MetH route)
Step 1 of 1: methionine synthase (EC 2.1.1.13). Genes: SAMN05216245_10769 (A0A1I2AXM1)
  (6S)-5-methyl-5,6,7,8-tetrahydrofolate + L-homocysteine = (6S)-5,6,7,8-tetrahydrofolate + L-methionine [RHEA:11172]

Sub-pathway: O-acetyl-L-homoserine from L-homoserine
Step 1 of 1: homoserine O-acetyltransferase (EC 2.3.1.31). Genes: metAA (SAMN05216245_10366, A0A1I1YXR8)
  L-homoserine + acetyl-CoA = O-acetyl-L-homoserine + CoA [RHEA:13701]

Pathway: L-methionine biosynthesis via de novo pathway (amino-acid biosynthesis) in Succiniclasticum ruminis DSM 9236.
